EMBL GEMs Pseudorhodobacter wandonensis KCTC 23672: Tyrosine, Tryptophan, and Phenylalanine Metabolism
Organism: Pseudorhodobacter wandonensis KCTC 23672
19 reactions and 30 genes.
The model file names no subsystems; reactions are grouped by the subsystem or pathway that their identifiers have in BiGG, VMH, KEGG or MetaCyc, so a group may be only a fragment of its pathway.

- D-Erythrose 4-phosphate + H2O + Phosphoenolpyruvate -> 2-Dehydro-3-deoxy-D-arabino-heptonate 7-phosphate + Phosphate in the cytosol. 3-deoxy-D-arabino-heptulosonate 7-phosphate synthetase (EC 2.5.1.54), encoded by WP_050523722.1.
- 2-Dehydro-3-deoxy-D-arabino-heptonate 7-phosphate -> 3-Dehydroquinate + Phosphate in the cytosol. 3-dehydroquinate synthase (EC 4.2.3.4), encoded by WP_050522407.1.
- 3-Dehydroquinate -> 3-Dehydroshikimate + H2O in the cytosol. 3-dehydroquinate dehydratase, irreversible (EC 4.2.1.10), encoded by WP_050524132.1.
- 3-Dehydroshikimate + H+ + NADPH <-> NADP+ + Shikimate in the cytosol. Shikimate dehydrogenase (EC 1.1.1.282), encoded by WP_050524463.1.
- ATP + Shikimate -> ADP + H+ + Shikimate 5-phosphate in the cytosol. Shikimate kinase (EC 2.7.1.71), encoded by WP_050522743.1 or WP_050523511.1.
- Phosphoenolpyruvate + Shikimate 5-phosphate <-> 5-O-(1-Carboxyvinyl)-3-phosphoshikimate + Phosphate in the cytosol. 3-phosphoshikimate 1-carboxyvinyltransferase (EC 2.5.1.19), encoded by WP_050524195.1.
- 5-O-(1-Carboxyvinyl)-3-phosphoshikimate -> Chorismate + Phosphate in the cytosol. Chorismate synthase (EC 4.2.3.5), encoded by WP_050521889.1.
- Chorismate + L-Glutamine -> Anthranilate + L-Glutamate + H+ + Pyruvate in the cytosol. Anthranilate synthase (EC 4.1.3.27), encoded by WP_050523757.1 and WP_050523903.1.
- Anthranilate + 5-Phospho-alpha-D-ribose 1-diphosphate -> Diphosphate + N-(5-Phospho-D-ribosyl)anthranilate in the cytosol. Anthranilate phosphoribosyltransferase (EC 2.4.2.18), encoded by WP_050523755.1.
- N-(5-Phospho-D-ribosyl)anthranilate -> 1-(2-Carboxyphenylamino)-1-deoxy-D-ribulose 5-phosphate in the cytosol. Phosphoribosylanthranilate isomerase (irreversible) (EC 5.3.1.24), encoded by WP_050524188.1.
- 1-(2-Carboxyphenylamino)-1-deoxy-D-ribulose 5-phosphate + H+ -> C'-(3-Indolyl)-glycerol 3-phosphate + CO2 + H2O in the cytosol. Indole-3-glycerol-phosphate synthase (EC 4.1.1.48), encoded by WP_050523754.1.
- C'-(3-Indolyl)-glycerol 3-phosphate + L-Serine -> Glyceraldehyde 3-phosphate + H2O + L-Tryptophan in the cytosol. Tryptophan synthase (indoleglycerol phosphate) (EC 4.2.1.20), encoded by WP_050524173.1 and WP_050524186.1.
- C'-(3-Indolyl)-glycerol 3-phosphate -> Glyceraldehyde 3-phosphate + Indole in the cytosol. Tryptophan synthase (indoleglycerol phosphate) (EC 4.2.1.20), encoded by WP_050524173.1.
- Indole + L-Serine -> H2O + L-Tryptophan in the cytosol. Tryptophan synthase (indole) (EC 4.2.1.20), encoded by WP_050524186.1.
- 2-Oxoglutarate + L-Phenylalanine <-> L-Glutamate + Phenylpyruvate in the cytosol. Phenylalanine transaminase (EC 2.6.1.9), encoded by WP_050521637.1 or WP_050521820.1 or WP_050522399.1 or WP_050522510.1 or WP_050522516.1 or WP_050523059.1 or WP_050523229.1 or WP_050523904.1 or WP_050524222.1 or WP_050524594.1 or WP_050524998.1.
- 2-Oxoglutarate + L-Tyrosine <-> 3-(4-Hydroxyphenyl)pyruvate + L-Glutamate in the cytosol. Tyrosine transaminase (EC 2.6.1.1, 2.6.1.5, 2.6.1.57), encoded by WP_050521820.1 or WP_050522510.1 or WP_050522516.1 or WP_050523059.1 or WP_050523229.1 or WP_050523904.1 or WP_050524222.1 or WP_050524998.1.
- Chorismate -> Prephenate in the cytosol. Chorismate mutase (EC 5.4.99.5), encoded by WP_050522986.1 or WP_050525059.1.
- NAD+ + Prephenate -> 3-(4-Hydroxyphenyl)pyruvate + CO2 + NADH in the cytosol. Prephenate dehydrogenase (EC 1.3.1.12), encoded by WP_050522986.1 or WP_050524195.1 or WP_050524999.1.
- H+ + Prephenate -> CO2 + H2O + Phenylpyruvate in the cytosol. Prephenate dehydratase (EC 4.2.1.91), encoded by WP_050524762.1 or WP_050525059.1.

Genes: WP_050523755.1, WP_050523757.1, WP_050523903.1, WP_050522986.1, WP_050525059.1, WP_050521889.1, WP_050523722.1, WP_050522407.1, WP_050524132.1, WP_050523754.1, WP_050521637.1, WP_050521820.1, WP_050522399.1, WP_050522510.1, WP_050522516.1, WP_050523059.1, WP_050523229.1, WP_050523904.1, WP_050524222.1, WP_050524594.1, WP_050524998.1, WP_050524195.1, WP_050524999.1, WP_050524762.1, WP_050524188.1, WP_050524463.1, WP_050522743.1, WP_050523511.1, WP_050524173.1, WP_050524186.1